Lelliottia_amnigena_S32_bc32_testmultiplegenomes (TheMEMOLab/SalmonMicrobialGenomeAtlas_SMGA): Porphyrin and chlorophyll metabolism
Organism: Lelliottia amnigena
22 reactions and 18 genes.
The model file names no subsystems; reactions are grouped by the subsystem or pathway that their identifiers have in BiGG, VMH, KEGG or MetaCyc, so a group may be only a fragment of its pathway.

- 2 5-Amino-4-oxopentanoate -> 2 H2O + H+ + Porphobilinogen in the cytosol. 5 aminolevulinate hydro lyase adding 5 aminolevulinate and cyclizing porphobilinogen forming (EC 4.2.1.24), encoded by Lelliottia_amnigena_S32_bc32__testmultiplegenomes.RAST.CDS.1563.
- H2O + 4 Porphobilinogen -> 4 Ammonium + Hydroxymethylbilane in the cytosol. porphobilinogen 4 2 carboxyethyl 3 carboxymethylpyrrol 2 ylmethyltransferase hydrolysing (EC 2.5.1.61, 4.3.1.8), encoded by Lelliottia_amnigena_S32_bc32__testmultiplegenomes.RAST.CDS.2853.
- Hydroxymethylbilane <-> H2O + Uroporphyrinogen III in the cytosol. Hydroxymethylbilane hydro lyasecyclizing (EC 4.2.1.75), encoded by Lelliottia_amnigena_S32_bc32__testmultiplegenomes.RAST.CDS.2852 or Lelliottia_amnigena_S32_bc32__testmultiplegenomes.RAST.CDS.2851.
- 4 H+ + Uroporphyrinogen III -> 4 CO2 + Coproporphyrinogen III in the cytosol. Uroporphyrinogen III carboxy lyase (EC 4.1.1.37), encoded by Lelliottia_amnigena_S32_bc32__testmultiplegenomes.RAST.CDS.2324 or Lelliottia_amnigena_S32_bc32__testmultiplegenomes.RAST.CDS.2323.
- 2 H+ + O2 + Coproporphyrinogen III -> 2 H2O + 2 CO2 + Protoporphyrinogen IX in the cytosol. Coproporphyrinogen oxygen oxidoreductasedecarboxylating (EC 1.3.3.3), encoded by Lelliottia_amnigena_S32_bc32__testmultiplegenomes.RAST.CDS.4349.
- 2 S-Adenosyl-L-methionine + Coproporphyrinogen III -> 2 CO2 + 2 L-Methionine + Protoporphyrinogen IX + 2 5'-Deoxyadenosine in the cytosol. coproporphyrinogen III S adenosyl L methionine oxidoreductasedecarboxylating (EC 1.3.98.3, 1.3.99.22), encoded by Lelliottia_amnigena_S32_bc32__testmultiplegenomes.RAST.CDS.2676.
- ATP + Cob(I)alamin -> Inorganic triphosphate + Adenosylcobalamin in the cytosol. ATP cobIalamin Co beta adenosyltransferase (EC 2.5.1.17), encoded by Lelliottia_amnigena_S32_bc32__testmultiplegenomes.RAST.CDS.5357.
- 5-Amino-4-oxopentanoate <-> L-Glutamate 1-semialdehyde in the cytosol. S 4 Amino 5 oxopentanoate 4 5 aminomutase (EC 5.4.3.8), encoded by Lelliottia_amnigena_S32_bc32__testmultiplegenomes.RAST.CDS.1690.
- 2 H+ + Siroheme <-> Fe2+ + Sirohydrochlorin in the cytosol. S Adenosyl L methionine uroporphyrin III C methyltransferase (EC 4.99.1.4), encoded by Lelliottia_amnigena_S32_bc32__testmultiplegenomes.RAST.CDS.3148.
- 4 H+ + O2 + 4 Fe2+ -> 2 H2O + 4 Iron (Fe3+) in the cytosol. FeII oxygen oxidoreductase (EC 1.16.3.1), encoded by Lelliottia_amnigena_S32_bc32__testmultiplegenomes.RAST.CDS.3201 or Lelliottia_amnigena_S32_bc32__testmultiplegenomes.RAST.CDS.3200.
- Fe2+ + Protoporphyrin <-> 2 H+ + Protoheme in the cytosol. protoheme ferro lyase protoporphyrin forming (EC 4.99.1.1), encoded by (Lelliottia_amnigena_S32_bc32__testmultiplegenomes.RAST.CDS.735 or Lelliottia_amnigena_S32_bc32__testmultiplegenomes.RAST.CDS.734) or Lelliottia_amnigena_S32_bc32__testmultiplegenomes.RAST.CDS.1417.
- H2O + Protoheme + Farnesyl diphosphate -> H+ + Diphosphate + Heme O in the cytosol. protoheme IX farnesyltransferase (EC 2.5.1.-), encoded by Lelliottia_amnigena_S32_bc32__testmultiplegenomes.RAST.CDS.1495.
- NAD+ + Dihydrosirohydrochlorin <-> 2 H+ + NADH + Sirohydrochlorin in the cytosol. S Adenosyl L methionine uroporphyrin III C methyltransferase (EC 1.3.1.76), encoded by Lelliottia_amnigena_S32_bc32__testmultiplegenomes.RAST.CDS.3148.
- Nicotinate D-ribonucleotide + 5,6-Dimethylbenzimidazole -> H+ + Nicotinate + N1-(5-Phospho-alpha-D-ribosyl)-5,6-dimethylbenzimidazole in the cytosol. Nicotinate nucleotide dimethylbenzimidazole phospho D ribosyltransferase (EC 2.4.2.21), encoded by unknown gene.
- H2O + N1-(5-Phospho-alpha-D-ribosyl)-5,6-dimethylbenzimidazole -> Phosphate + N1-(alpha-D-ribosyl)-5,6-dimethylbenzimidazole in the cytosol. R04594 (EC 3.1.3.73), encoded by unknown gene.
- N1-(alpha-D-ribosyl)-5,6-dimethylbenzimidazole + Adenosine-GDP-cobinamide -> H+ + GMP + Adenosylcobalamin in the cytosol. R05223 (EC 2.7.8.26), encoded by unknown gene.
- 4 H+ + Uroporphyrinogen I(8-) -> 4 CO2 + Coproporphyrinogen I in the cytosol. Uroporphyrinogen I carboxy lyase (EC 4.1.1.37), encoded by Lelliottia_amnigena_S32_bc32__testmultiplegenomes.RAST.CDS.2323 or Lelliottia_amnigena_S32_bc32__testmultiplegenomes.RAST.CDS.2324.
- ATP + H+ + Cob(I)yrinate a,c diamide -> Inorganic triphosphate + Adenosyl cobyrinate diamide in the cytosol. ATP cobIyrinic acid a c diamide Cobeta adenosyltransferase (EC 2.5.1.17), encoded by Lelliottia_amnigena_S32_bc32__testmultiplegenomes.RAST.CDS.5357.
- ATP + H+ + Cobinamide -> Inorganic triphosphate + Adenosyl cobinamide in the cytosol. ATP cobinamide Cobeta adenosyltransferase (EC 2.5.1.17), encoded by Lelliottia_amnigena_S32_bc32__testmultiplegenomes.RAST.CDS.5357.
- ATP + Adenosyl cobinamide -> H+ + ADP + Adenosyl cobinamide phosphate in the cytosol. R05221 (EC 2.7.1.156), encoded by Lelliottia_amnigena_S32_bc32__testmultiplegenomes.RAST.CDS.640.
- GTP + Adenosyl cobinamide phosphate -> H+ + Diphosphate + Adenosine-GDP-cobinamide in the cytosol. R05222 (EC 2.7.7.62), encoded by unknown gene.
- GTP + Adenosyl cobinamide -> H+ + GDP + Adenosyl cobinamide phosphate in the cytosol. R06558 (EC 2.7.1.156), encoded by Lelliottia_amnigena_S32_bc32__testmultiplegenomes.RAST.CDS.640.